# ATP-dependent chromatin remodeling - Augochlora pura
KEGG pathway apur03082
Organism: Augochlora pura (Eukaryotes > Animals > Insects > Hymenoptera)
Genes are placed on KEGG's reference pathway by orthology. The organism may not use every step.
Only part of this genome's gene assignments is listed here.
Class: Genetic Information Processing > Chromosome

Genes:
* Chrac-14 (144472961): DNA polymerase epsilon subunit 3 [K02326; EC 2.7.7.7]
* Uch-l5 (144469058): ubiquitin carboxyl-terminal hydrolase L5 [K05610; EC 3.4.19.12]
* Hdac1 (144471328): histone deacetylase 1/2 [K06067; EC 3.5.1.98]
* Nipped-a (144468923): transformation/transcription domain-associated protein [K08874]
* 144477038: transcription factor YY [K09201]
* Caf1-55 (144474025): histone-binding protein RBBP4 [K10752]
* Tip60 (144471063): histone acetyltransferase HTATIP [K11304; EC 2.3.1.48]
* Snr1 (144472623): SWI/SNF-related matrix-associated actin-dependent regulator of chromatin subfamily B member 1 [K11648]
* Mor (144479096): SWI/SNF-related matrix-associated actin-dependent regulator of chromatin subfamily C [K11649]
* Bap60 (144471965): SWI/SNF-related matrix-associated actin-dependent regulator of chromatin subfamily D [K11650]
* Osa (144474667): AT-rich interactive domain-containing protein 1 [K11653]
* Iswi (144477262): SWI/SNF-related matrix-associated actin-dependent regulator of chromatin subfamily A member 5 [K11654; EC 5.6.2.-]
* Arp6 (144475344): actin-related protein 6 [K11662]
* 144478957: zinc finger HIT domain-containing protein 1 [K11663]
* Ino80 (144474977): chromatin-remodeling ATPase INO80 [K11665; EC 5.6.2.-]
* Arp8 (144472037): actin-related protein 8 [K11673]
* Rcd5 (144469143): microspherule protein 1 [K11674]
* Bap170 (144478544): AT-rich interactive domain-containing protein 2 [K11765]
* Simj (144473175): transcriptional repressor p66 [K23194]
